Organism: Mus musculus
Source: Rat Genome Database disease ontology annotations
Evidence codes: ISO sequence orthology

Genes annotated directly (1):
- Mc1r (melanocortin 1 receptor): ISO from ClinVar PMID:16463023

Disease: UV-Induced Skin Damage
Identifier: DOID:9002782
Parent terms: is a photosensitivity disease
